Fe-Mo cofactor biosynthesis in Desulfobacter postgatei 2ac9

Class: Cofactor biosynthesis. Proteins placed by automatic annotation (unreviewed entries).

Other members. Genes: DespoDRAFT_02677 (I5B4V1), DespoDRAFT_03282 (I5B6E7), DespoDRAFT_03284 (I5B6E9)
